Maackiain biosynthesis

Organism: Digitaria exilis
Source: Plant Reactome R-DEX-1119395

Inferred computationally, by protein orthology, from the curated rice pathway; names of forms and residue numbers follow that pathway's proteins.

Parent pathway: Secondary metabolism

Steps:

Step 1. 2'-hydroxypseudobaptigenin+NADPH->(-)-sophorol+NADP+
Equation: 2'-hydroxypseudobaptigenin + NADPH → (-)-sophorol + NADP+
Takes place in: cytosol
Catalyst: Homologues of isoflavone reductase homolog IRL (LOC_OS01G01650.1), 2'-hydroxyisoflavone reductase activity (EC 1.3.1.45)
Where:
  Homologues of isoflavone reductase homolog IRL (LOC_OS01G01650.1) = any of Dexi5A01G0010080, Dexi5B01G0010360, Dexi5B01G0010380, Dexi5A01G0010070, Dexi5A01G0010060, Dexi5A01G0010050, Dexi5B01G0010390

Genes (7): Dexi5A01G0010050, Dexi5A01G0010060, Dexi5A01G0010070, Dexi5A01G0010080, Dexi5B01G0010360, Dexi5B01G0010380, Dexi5B01G0010390